Phytohormone action > salicylic acid > conjugation and degradation > SAM-dependent carboxyl methyltransferase
Brassica oleracea, MapMan bin assignment (PLAZA 5.0)

Identifier: 11.8.3.1
Parent bin: Phytohormone action > salicylic acid > conjugation and degradation

Genes assigned to this bin (2):
- BolC5t34320H
- BolC3t16753H
